Organism: Micromonospora cremea. Proteins placed by automatic annotation (unreviewed entries).

Member: glucose-1-phosphate adenylyltransferase (EC 2.7.7.27). Genes: glgC (SAMN04489832_6861, A0A1N6B7S4)
  alpha-D-glucose 1-phosphate + ATP + H(+) = ADP-alpha-D-glucose + diphosphate [RHEA:12120]
Other members. Genes: glgB (SAMN04489832_6858, A0A1N6B7H5)

Pathway: glycogen biosynthesis (glycan biosynthesis) in Micromonospora cremea.
